AMP biosynthesis via salvage pathway in Acidaminobacter hydrogenoformans DSM 2784

Class: Purine metabolism. Proteins placed by automatic annotation (unreviewed entries).

Sub-pathway: AMP from ADP
Step 1 of 1: adenylate kinase (EC 2.7.4.3). Genes: adk (SAMN03080599_03152, A0A1G5S6F4)
  AMP + ATP = 2 ADP [RHEA:12973]

Sub-pathway: AMP from adenine
Step 1 of 1: adenine phosphoribosyltransferase (EC 2.4.2.7). Genes: apt (SAMN03080599_01232, A0A1G5RX96)
  AMP + diphosphate = 5-phospho-alpha-D-ribose 1-diphosphate + adenine [RHEA:16609]
